Geraniol degradation in Mycobacterium paragordonae
Subsystem of 1389713.6 (emmamglass/ProbioticsAndWomensHealth), a genome-scale metabolic model of Mycobacterium paragordonae. It holds 8 reactions and 57 genes.
The model file names no subsystems; reactions are grouped by the subsystem or pathway that their identifiers have in BiGG, VMH, KEGG or MetaCyc, so a group may be only a fragment of its pathway.
Gene identifiers with a prefix, such as mkn:MKAN_10100, appear to be sequence matches in KEGG and can belong to other species.

1. 3-hydroxy-5-methylhex-4-enoyl-CoA hydro-lyase (rxn07882_c), EC 4.2.1.-, 4.2.1.17
   (2E)-5-Methylhexa-2,4-dienoyl-CoA + H2O ⇌ 3-Hydroxy-5-methylhex-4-enoyl-CoA  (cytosol)
   Genes: mkn:MKAN_10100 or mhas:MHAS_00736 or mkn:MKAN_16625 or mmae:MMARE11_07280 or rav:AAT18_04020 or afg:AFULGI_00007660 or mkn:MKAN_27170 or mao:MAP4_1428 or mmi:MMAR_2863 or mpa:MAP_1486c or sdf:ACG33_12435 or mli:MULP_04610 or mul:MUL_0236 or mfj:MFLOJ_40860 or mfj:MFLOJ_07070 or mid:MIP_05294 or mul:MUL_0713 or fal:FRAAL4766 or mfj:MFLOJ_41210 or mcz:BN45_60020 or amah:DLM_1807 or mmi:MMAR_4676 or mfj:MFLOJ_30940 or mfj:MFLOJ_42900 or mkn:MKAN_09930 or mfj:MFLOJ_41480 or msd:MYSTI_04827 or mmi:MMAR_4536 or mkn:MKAN_13990 or mkn:MKAN_08175 or mxe:MYXE_40140 or myo:OEM_12080 or mhad:B586_14410 or amq:AMETH_1832 or mdu:MDUV_51860 or mcht:MCHIJ_42380 or mmi:MMAR_1002 or mye:AB431_20215 or mnv:MNVI_45510 or mmv:MYCMA_0431

2. 3-hydroxy-5-methylhex-4-enoyl-CoA:NAD+ oxidoreductase (rxn07883_c), EC 1.1.1.35
   NAD + 3-Hydroxy-5-methylhex-4-enoyl-CoA ⇌ 5-Methyl-3-oxo-4-hexenoyl-CoA + NADH + H+  (cytosol)
   Genes: mmi:MMAR_4676

3. 3-methylcrotonyl-CoA:acetyl-CoA C-acyltransferase (rxn07884_c), EC 2.3.1.-, 2.3.1.16
   5-Methyl-3-oxo-4-hexenoyl-CoA + CoA ⇌ Acetyl-CoA + Dimethylacryloyl-CoA  (cytosol)
   Genes: mmal:CKJ54_19175 or mce:MCAN_28181 or mfj:MFLOJ_47960 or msa:Mycsm_04649 or mmi:MMAR_0142 or mkn:MKAN_09965 or mit:OCO_20840

4. 7-methyl-3-oxo-6-octenoyl-CoA:acetyl-CoA C-acyltransferase (rxn07880_c), EC 2.3.1.-, 2.3.1.16
   7-Methyl-3-oxo-6-octenoyl-CoA + CoA ⇌ 5-Methylhex-4-enoyl-CoA + Acetyl-CoA  (cytosol)
   Genes: mmal:CKJ54_19175 or mce:MCAN_28181 or mfj:MFLOJ_47960 or msa:Mycsm_04649 or mmi:MMAR_0142 or mkn:MKAN_09965 or mit:OCO_20840

5. rxn07876 (rxn07876_c), EC 1.2.1.-
   (R)-(+)-Citronellal + H2O + NAD ⇌ Citronellate + NADH + 2 H+  (cytosol)
   Genes: mkn:MKAN_09915 or fre:Franean1_6842 or mit:OCO_40340 or fer:FNB15_03515 or pcay:FRD00_10230 or euz:DVS28_a3160

6. rxn07885 (rxn07885_c), EC 1.2.1.-
   (S)-(-)-Citronellal + H2O + NAD ⇌ NADH + 2 H+ + Citronellate  (cytosol)
   Genes: mkn:MKAN_09915 or fre:Franean1_6842 or mit:OCO_40340 or fer:FNB15_03515 or pcay:FRD00_10230 or euz:DVS28_a3160

7. citronellyl-CoA ligase (rxn07877_c), EC 6.2.1.-
   ATP + CoA + Citronellate → Citronellyl-CoA + PPi + AMP + H+  (cytosol)
   Genes: pcg:AXG94_07695 or oai:OLEAN_C16550

8. 3-Hydroxy-3-(4-Methylpent-3-En-1-Yl)Glutaryl-Coa Acetate-Lyase (7-Methyl-3-Oxooct-6-Enoyl-Coa-Forming) (rxn07879_c), EC 4.1.3.26, 4.1.3.4
   3-Hydroxy-3-(4-methylpent-3-en-1-yl)glutaryl-CoA ⇌ 7-Methyl-3-oxo-6-octenoyl-CoA + Acetate  (cytosol)
   Genes: msa:Mycsm_04651 or mmal:CKJ54_18410

Genes: mkn:MKAN_10100, mhas:MHAS_00736, mkn:MKAN_16625, mmae:MMARE11_07280, rav:AAT18_04020, afg:AFULGI_00007660, mkn:MKAN_27170, mao:MAP4_1428, mmi:MMAR_2863, mpa:MAP_1486c, sdf:ACG33_12435, mli:MULP_04610, mul:MUL_0236, mfj:MFLOJ_40860, mfj:MFLOJ_07070, mid:MIP_05294, mul:MUL_0713, fal:FRAAL4766, mfj:MFLOJ_41210, mcz:BN45_60020, amah:DLM_1807, mmi:MMAR_4676, mfj:MFLOJ_30940, mfj:MFLOJ_42900, mkn:MKAN_09930, mfj:MFLOJ_41480, msd:MYSTI_04827, mmi:MMAR_4536, mkn:MKAN_13990, mkn:MKAN_08175, mxe:MYXE_40140, myo:OEM_12080, mhad:B586_14410, amq:AMETH_1832, mdu:MDUV_51860, mcht:MCHIJ_42380, mmi:MMAR_1002, mye:AB431_20215, mnv:MNVI_45510, mmv:MYCMA_0431, mkn:MKAN_09915, fre:Franean1_6842, mit:OCO_40340, fer:FNB15_03515, pcay:FRD00_10230, euz:DVS28_a3160, mmal:CKJ54_19175, mce:MCAN_28181, mfj:MFLOJ_47960, msa:Mycsm_04649, mmi:MMAR_0142, mkn:MKAN_09965, mit:OCO_20840, msa:Mycsm_04651, mmal:CKJ54_18410, pcg:AXG94_07695, oai:OLEAN_C16550